Organism: Parahaemophilus pittmaniae. Proteins placed by automatic annotation (unreviewed entries).

Sub-pathway: KDO(2)-lipid A from CMP-3-deoxy-D-manno-octulosonate and lipid IV(A)
Step 3 of 4: Kdo2-lipid IVA acyltransferase (EC 2.3.1.241). Genes: htrB (NCTC13335_01358, A0A377IYZ6)
  an alpha-Kdo-(2->4)-alpha-Kdo-(2->6)-lipid IVA + a fatty acyl-[ACP] = an alpha-Kdo-(2->4)-alpha-Kdo-(2->6)-(acyl)-lipid IVA + holo-[ACP] [RHEA:69396]
Step 4 of 4: acyl-Kdo2-lipid IVA acyltransferase (EC 2.3.1.243). Genes: msbB (NCTC13335_01338, A0A377IYX9)
  an alpha-Kdo-(2->4)-alpha-Kdo-(2->6)-(acyl)-lipid IVA + a fatty acyl-[ACP] = an alpha-Kdo-(2->4)-alpha-Kdo-(2->6)-lipid A + holo-[ACP] [RHEA:69400]

Not placed at a step:
Other members. Genes: acpP (NCTC13335_00875, A0A377IXM7)

Pathway: KDO(2)-lipid A biosynthesis (glycolipid biosynthesis) in Parahaemophilus pittmaniae.
